MapMan bin: Chromatin organisation > post-translational histone modification > histone acetylation > HD2-type histone deacetylase (HD2/HDT)
Species: Spirodela polyrhiza
Database: MapMan bin assignment (MapMan store resource 545)
Identifier: 12.3.2.4
Parent bin: Chromatin organisation > post-translational histone modification > histone acetylation

Genes assigned to this bin (2):
- spipo7g0033100
- spipo9g0033100
